MapMan bin: Amino acid metabolism > biosynthesis > aspartate family > aspartate-derived amino acids > isoleucine > valine/leucine/isoleucine aminotransferase
Species: Chara braunii
Database: MapMan bin assignment (PLAZA 5.0)
Identifier: 4.1.2.2.8.6
Parent bin: Amino acid metabolism > biosynthesis > aspartate family > aspartate-derived amino acids > isoleucine

Genes assigned to this bin (4):
CBR_g46675, CBR_g24424, CBR_g24423, CBR_g46674
